EMBL GEMs Nocardia otitidiscaviarum NBRC 14405: Glycine and Serine Metabolism
Organism: Nocardia otitidiscaviarum NBRC 14405
9 reactions and 12 genes.
The model file names no subsystems; reactions are grouped by the subsystem or pathway that their identifiers have in BiGG, VMH, KEGG or MetaCyc, so a group may be only a fragment of its pathway.

reaction | equation | compartment | EC | gene rule | PMID
DSERDHr: D-serine dehydrogenase | Nicotinamide adenine dinucleotide phosphate + D-Serine ⇌ 2-Aminomalonate semialdehyde + H+ + Nicotinamide adenine dinucleotide phosphate - reduced | cytosol | - | WP_039817630.1 | -
LSERDHr: L-serine dehydrogenase | Nicotinamide adenine dinucleotide phosphate + L-Serine ⇌ 2-Aminomalonate semialdehyde + H+ + Nicotinamide adenine dinucleotide phosphate - reduced | cytosol | 1.1.1.276 | WP_039817630.1 | -
GLYCK2: Glycerate kinase | ATP + (R)-Glycerate → D-Glycerate 2-phosphate + ADP + H+ | cytosol | 2.7.1.31 | WP_039818118.1 or WP_085996450.1 | -
PGCD: Phosphoglycerate dehydrogenase | 3-Phospho-D-glycerate + Nicotinamide adenine dinucleotide → 3-Phosphohydroxypyruvate + H+ + Nicotinamide adenine dinucleotide - reduced | cytosol | 1.1.1.95 | WP_039816181.1 | -
PSERT: Phosphoserine transaminase | 3-Phosphohydroxypyruvate + L-Glutamate → 2-Oxoglutarate + O-Phospho-L-serine | cytosol | 2.6.1.52 | WP_039809388.1 | -
PSP_L: Phosphoserine phosphatase (L-serine) | H2O + O-Phospho-L-serine → Phosphate + L-Serine | cytosol | 3.1.3.3 | serB or FOH10_RS34565 | -
GHMT2r: Glycine hydroxymethyltransferase, reversible | L-Serine + 5,6,7,8-Tetrahydrofolate ⇌ Glycine + H2O + 5,10-Methylenetetrahydrofolate | cytosol | 2.1.2.1 | WP_039817035.1 or WP_039817812.1 | -
GLYAT: Glycine C-acetyltransferase | Acetyl-CoA + Glycine ⇌ L-2-Amino-3-oxobutanoate + Coenzyme A | cytosol | 2.3.1.37 | WP_051037272.1 | -
SERD_L: L-serine deaminase | L-Serine → Ammonium + Pyruvate | cytosol | 4.3.1.19 | WP_039812827.1 or WP_081592489.1 | -